# Cell cycle organisation > mitosis and meiosis > meiotic recombination > meiotic double strand break initiation

Organism: Allium sativum
Source: MapMan bin assignment (PLAZA 5.0)

Cell cycle organisation > mitosis and meiosis > meiotic recombination > meiotic double strand break initiation > meiotic topoisomerase-VI complex (7):
Asa8G02693, Asa3G01930, Asa8G02690, Asa6G00080, Asa0G04755, Asa6G00081, Asa6G02878

Cell cycle organisation > mitosis and meiosis > meiotic recombination > meiotic double strand break initiation > accessory protein (PRD1/MEI1) (1):
Asa6G02610

Cell cycle organisation > mitosis and meiosis > meiotic recombination > meiotic double strand break initiation > accessory protein (PRD2/MEI4) (1):
Asa6G00095

Cell cycle organisation > mitosis and meiosis > meiotic recombination > meiotic double strand break initiation > accessory protein (PRD3/PAIR1) (1):
Asa5G05248

Cell cycle organisation > mitosis and meiosis > meiotic recombination > meiotic double strand break initiation > accessory protein (DFO) (1):
Asa3G04813

Identifier: 13.3.5.2
Parent bin: Cell cycle organisation > mitosis and meiosis > meiotic recombination
Child terms with annotated genes: Cell cycle organisation > mitosis and meiosis > meiotic recombination > meiotic double strand break initiation > meiotic topoisomerase-VI complex (7); Cell cycle organisation > mitosis and meiosis > meiotic recombination > meiotic double strand break initiation > accessory protein (PRD1/MEI1) (1); Cell cycle organisation > mitosis and meiosis > meiotic recombination > meiotic double strand break initiation > accessory protein (PRD2/MEI4) (1); Cell cycle organisation > mitosis and meiosis > meiotic recombination > meiotic double strand break initiation > accessory protein (PRD3/PAIR1) (1); Cell cycle organisation > mitosis and meiosis > meiotic recombination > meiotic double strand break initiation > accessory protein (DFO) (1)
